Organism: Brevibacterium iodinum ATCC 49514. Proteins placed by automatic annotation (unreviewed entries).

Sub-pathway: menaquinol from 1,4-dihydroxy-2-naphthoate
Step 1 of 2: 1,4-dihydroxy-2-naphthoate polyprenyltransferase (EC 2.5.1.74). Genes: menA (BI49514_02436, A0A2H1JW55)
  an all-trans-polyprenyl diphosphate + 1,4-dihydroxy-2-naphthoate + H(+) = a 2-demethylmenaquinol + CO2 + diphosphate [RHEA:26478]
Step 2 of 2: demethylmenaquinone methyltransferase (EC 2.1.1.163). Genes: menG (BI49514_02426, A0A2H1JVZ2)
  a 2-demethylmenaquinol + S-adenosyl-L-methionine = a menaquinol + S-adenosyl-L-homocysteine + H(+) [RHEA:42640]

Not placed at a step:
Member: o-succinylbenzoate synthase (EC 4.2.1.113). Genes: menC (BI49514_02433, A0A2H1JXF8)
  (1R,6R)-6-hydroxy-2-succinyl-cyclohexa-2,4-diene-1-carboxylate = 2-succinylbenzoate + H2O [RHEA:10196]
Member: 2-succinyl-5-enolpyruvyl-6-hydroxy-3-cyclohexene-1-carboxylic-acid synthase (EC 2.2.1.9). Genes: menD (BI49514_02430, A0A2H1JXD4)
  isochorismate + 2-oxoglutarate + H(+) = 5-enolpyruvoyl-6-hydroxy-2-succinyl-cyclohex-3-ene-1-carboxylate + CO2 [RHEA:25593]
Member: 1,4-dihydroxy-2-naphthoyl-CoA synthase (EC 4.1.3.36). Genes: menB (BI49514_02434, A0A2H1JXG9)
  2-succinylbenzoyl-CoA + H(+) = 1,4-dihydroxy-2-naphthoyl-CoA + H2O [RHEA:26562]
Other members. Genes: BI49514_02253 (A0A2H1JQN9)

Pathway: menaquinone biosynthesis (quinol/quinone metabolism) in Brevibacterium iodinum ATCC 49514.
